5-phospho-alpha-D-ribose 1-diphosphate biosynthesis in Leuconostoc fallax

Class: Metabolic intermediate biosynthesis. Proteins placed by automatic annotation (unreviewed entries).

Sub-pathway: 5-phospho-alpha-D-ribose 1-diphosphate from D-ribose 5-phosphate (route I)
Step 1 of 1: ribose-phosphate diphosphokinase (EC 2.7.6.1). Genes: prs (C5L23_001574, A0A4R5NCT8)
  D-ribose 5-phosphate + ATP = 5-phospho-alpha-D-ribose 1-diphosphate + AMP + H(+) [RHEA:15609]
